Propanoyl-CoA degradation in Daphoenositta chrysoptera

Class: Metabolic intermediate metabolism. Proteins placed by automatic annotation (unreviewed entries).

Sub-pathway: succinyl-CoA from propanoyl-CoA
Step 1 of 3: propionyl-CoA carboxylase (EC 6.4.1.3). Genes: Pcca (DAPCHR_R10046, A0A7K6F4U9)
  propanoyl-CoA + hydrogencarbonate + ATP = (S)-methylmalonyl-CoA + ADP + phosphate + H(+) [RHEA:23720]
  butanoyl-CoA + hydrogencarbonate + ATP = (2S)-ethylmalonyl-CoA + ADP + phosphate + H(+) [RHEA:59520]
